AMP biosynthesis via de novo pathway in Pseudobacillus wudalianchiensis

Class: Purine metabolism. Proteins placed by automatic annotation (unreviewed entries).

Sub-pathway: AMP from IMP
Step 1 of 2: adenylosuccinate synthase (EC 6.3.4.4). Genes: purA (A8F95_18090, A0A1B9B7J3)
  IMP + L-aspartate + GTP = N(6)-(1,2-dicarboxyethyl)-AMP + GDP + phosphate + 2 H(+) [RHEA:15753]
Step 2 of 2: adenylosuccinate lyase (EC 4.3.2.2). Genes: A8F95_14580 (A0A1B9AGH7)
  (2S)-2-[5-amino-1-(5-phospho-beta-D-ribosyl)imidazole-4-carboxamido]succinate = 5-amino-1-(5-phospho-beta-D-ribosyl)imidazole-4-carboxamide + fumarate [RHEA:23920]
  N(6)-(1,2-dicarboxyethyl)-AMP = fumarate + AMP [RHEA:16853]
